# Streptomycin biosynthesis - Cutibacterium acnes TypeIA2 P.acn31
KEGG pathway pax00521
Organism: Cutibacterium acnes TypeIA2 P.acn31 (Prokaryotes > Bacteria > Actinomycetota > Cutibacterium)
Projected from a reference pathway through KEGG orthologs, so not all of it need apply to this organism.
Class: Metabolism > Biosynthesis of other secondary metabolites

## Reactions
D-Glucose 1-phosphate => dTDP-glucose. dTTP + D-Glucose 1-phosphate <=> Diphosphate + dTDP-glucose (R02328, EC 2.7.7.24). Catalysed by glucose-1-phosphate thymidylyltransferase: TIA2EST36_11195.
D-Glucose 1-phosphate <=> D-Glucose 6-phosphate (R08639, EC 5.4.2.2). Catalysed by phosphoglucomutase: TIA2EST36_05460.
myo-Inositol => 2,4,6/3,5-Pentahydroxycyclohexanone. myo-Inositol + NAD+ <=> 2,4,6/3,5-Pentahydroxycyclohexanone + NADH + H+ (R01183, EC 1.1.1.18). Catalysed by myo-inositol 2-dehydrogenase / D-chiro-inositol 1-dehydrogenase: TIA2EST36_02310.
D-Glucose => D-Glucose 6-phosphate. ATP + D-Glucose <=> ADP + D-Glucose 6-phosphate (R00299, EC 2.7.1.2). Catalysed by glucokinase: TIA2EST36_03625.
